LPS lipid A biosynthesis in Kribbella voronezhensis

Class: Bacterial outer membrane biogenesis. Proteins placed by automatic annotation (unreviewed entries).

Member: UDP-N-acetylglucosamine diphosphorylase (EC 2.7.7.23); glucosamine-1-phosphate N-acetyltransferase (EC 2.3.1.157). Genes: glmU (EV138_4946, A0A4R7TGE5)
  N-acetyl-alpha-D-glucosamine 1-phosphate + UTP + H(+) = UDP-N-acetyl-alpha-D-glucosamine + diphosphate [RHEA:13509]
  alpha-D-glucosamine 1-phosphate + acetyl-CoA = N-acetyl-alpha-D-glucosamine 1-phosphate + CoA + H(+) [RHEA:13725]
